DUMP biosynthesis in Chlorobium ferrooxidans DSM 13031

Class: Pyrimidine metabolism. Proteins placed by automatic annotation (unreviewed entries).

Sub-pathway: dUMP from dCTP (dUTP route)
Step 2 of 2: dUTP diphosphatase (EC 3.6.1.23). Genes: dut (CferDRAFT_0010, Q0YNY3)
  dUTP + H2O = dUMP + diphosphate + H(+) [RHEA:10248]
